Glyoxylate and dicarboxylate metabolism in unclassified Clostridiales 5 (metagenomic species pangenome msp_1098)
Subsystem of Gut microbiome atlas model msp_1098, a genome-scale metabolic model of unclassified Clostridiales 5 (metagenomic species pangenome msp_1098). It holds 10 reactions.
The model file names no subsystems; reactions are grouped by the subsystem or pathway that their identifiers have in BiGG, VMH, KEGG or MetaCyc, so a group may be only a fragment of its pathway.

1. 4-Hydroxy-2-oxoglutarate glyoxylate-lyase (rxn00328), EC 4.1.3.16, 4.1.1.3, 4.1.2.14
   4-Hydroxy-2-oxoglutarate -> Pyruvate + Glyoxalate  (cytosol)

2. Glycolate:NADP+ oxidoreductase (rxn00324), EC 1.1.1.79, 1.1.1.26
   NADPH + Glyoxalate + H+ -> NADP + Glycolate  (cytosol)

3. (S)-2-Hydroxy-acid:oxygen 2-oxidoreductase (rxn00333), EC 1.1.3.15
   O2 + Glycolate -> H2O2 + Glyoxalate  (cytosol)

4. Glycolate:NAD+ oxidoreductase (rxn00512), EC 1.1.1.26, 1.1.1.29
   NADH + Glyoxalate + H+ -> NAD + Glycolate  (cytosol)

5. glycine synthase (rxn00908), EC 2.1.2.10
   NAD + Glycine + Tetrahydrofolate <-> NADH + CO2 + NH3 + 5-10-Methylenetetrahydrofolate  (cytosol)

6. glycolaldehyde:NAD+ oxidoreductase (rxn00979), EC 1.2.1.21
   H2O + NAD + Glycolaldehyde -> NADH + 2 H+ + Glycolate  (cytosol)

7. 2-Phosphoglycolate phosphohydrolase (rxn00980), EC 3.1.3.18
   H2O + 2-Phosphoglycolate -> Phosphate + H+ + Glycolate  (cytosol)

8. Hydroxypyruvate ketol-isomerase (rxn01015), EC 5.3.1.22
   Hydroxypyruvate <-> Tartronate semialdehyde  (cytosol)

9. (R)-Glycerate:NAD+ oxidoreductase (rxn01280), EC 1.1.1.60
   NADH + H+ + Tartronate semialdehyde -> NAD + Glycerate  (cytosol)

10. (R)-Glycerate:NADP+ oxidoreductase (rxn01281), EC 1.1.1.60
   NADPH + H+ + Tartronate semialdehyde -> NADP + Glycerate  (cytosol)